Organism: Arabidopsis thaliana
Source: MapMan bin assignment (Mercator4 X4, Ensembl Plants 39)

Genes assigned to this bin (3):
- EDL1 (EID1-like 1)
- EDL2 (EID1-like 2)
- EDL3 (EID1-like 3)

MapMan bin: Protein degradation > peptide tagging > Ubiquitin (UBQ)-anchor addition (ubiquitylation) > UBQ-ligase E3 activities > Cullin-based ubiquitylation complexes > SKP1-CUL1-FBX (SCF) E3 ligase complexes > F-BOX substrate adaptor components > EDL component
Identifier: 19.4.1.5.4.1.4.5
Parent bin: Protein degradation > peptide tagging > Ubiquitin (UBQ)-anchor addition (ubiquitylation) > UBQ-ligase E3 activities > Cullin-based ubiquitylation complexes > SKP1-CUL1-FBX (SCF) E3 ligase complexes > F-BOX substrate adaptor components
